Glycerophospholipid metabolism - Argiope bruennichi (wasp spider)
KEGG pathway abru00564
Organism: Argiope bruennichi (wasp spider) (Eukaryotes > Animals > other Arthropods > Chelicerates)
The steps and any description are KEGG's general ones. This genome's genes are matched to them by orthology.
Class: Metabolism > Lipid metabolism

[Phosphatidylcholine (PC) biosynthesis, choline => PC (module M00090, complete in this genome)]
Step 1: Choline => Choline phosphate. ATP + Choline <=> ADP + Choline phosphate (R01021, EC 2.7.1.32). Catalysed by choline/ethanolamine kinase: 129980803, 129980804, 129965474.
Step 2: Choline phosphate => CDP-choline. CTP + Choline phosphate <=> Diphosphate + CDP-choline (R01890, EC 2.7.7.15). Catalysed by choline-phosphate cytidylyltransferase: 129968683.
Step 3: CDP-choline => Phosphatidylcholine. CDP-choline + 1,2-Diacyl-sn-glycerol <=> CMP + Phosphatidylcholine (R01321, EC 2.7.8.2). Catalysed by choline/ethanolamine phosphotransferase: 129971362, 129971619, 129981054.

[Phosphatidylethanolamine (PE) biosynthesis, ethanolamine => PE (module M00092, complete in this genome)]
Step 1: Ethanolamine => Ethanolamine phosphate. ATP + Ethanolamine <=> ADP + Ethanolamine phosphate (R01468, EC 2.7.1.82). Catalysed by ethanolamine kinase: 129973035, 129961989; choline/ethanolamine kinase: 129980803, 129980804, 129965474.
Step 2: Ethanolamine phosphate => CDP-ethanolamine. CTP + Ethanolamine phosphate <=> Diphosphate + CDP-ethanolamine (R02038, EC 2.7.7.14). Catalysed by ethanolamine-phosphate cytidylyltransferase: Pect (129984752).
Step 3: CDP-ethanolamine => Phosphatidylethanolamine. CDP-ethanolamine + 1,2-Diacyl-sn-glycerol <=> CMP + Phosphatidylethanolamine (R02057, EC 2.7.8.1). Catalysed by ethanolaminephosphotransferase: 129958560; choline/ethanolamine phosphotransferase: 129971362, 129971619, 129981054.

[Phosphatidylethanolamine (PE) biosynthesis, PA => PS => PE (module M00093, partly present)]
Step 1: Phosphatidate => CDP-diacylglycerol. CTP + Phosphatidate <=> Diphosphate + CDP-diacylglycerol (R01799, EC 2.7.7.41). Catalysed by phosphatidate cytidylyltransferase: Cds (129963186).
Step 2: CDP-diacylglycerol => Phosphatidylserine. Reaction R01800. No gene is listed for this step.
Step 3: Phosphatidylserine => Phosphatidylethanolamine. Phosphatidylserine <=> Phosphatidylethanolamine + CO2 (R02055, EC 4.1.1.65). Catalysed by phosphatidylserine decarboxylase: Pisd (129962603).

[Further reactions]
Choline => Acetylcholine. Acetyl-CoA + Choline <=> CoA + Acetylcholine (R01023, EC 2.3.1.6). Catalysed by choline O-acetyltransferase: 129975166.
Acetylcholine => Choline. Acetylcholine + H2O <=> Choline + Acetate (R01026, EC 3.1.1.7). Catalysed by acetylcholinesterase: 129966245, 129983963, 129987474, 129958209, 129987976, 129987979, 129988651, 129989120, 129974991, 129975338, 129963046, 129965429.
Phosphatidylcholine => Phosphatidate. Phosphatidylcholine + H2O <=> Phosphatidate + Choline (R01310, EC 3.1.4.4). Catalysed by phospholipase D1/2: 129968222, Pld (129969035); phospholipase D3/4: 129981142.
Phosphatidate => 1,2-Diacyl-sn-glycerol. Phosphatidate + H2O <=> 1,2-Diacyl-sn-glycerol + Orthophosphate (R02239, EC 3.1.3.4). Catalysed by phospholipid phosphatase: 129956261, 129960970; phosphatidate phosphatase LPIN: Lpin (129968914); diacylglycerol diphosphate phosphatase / phosphatidate phosphatase: 129965569.
1,2-Diacyl-sn-glycerol => Phosphatidate. ATP + 1,2-Diacyl-sn-glycerol <=> ADP + Phosphatidate (R02240, EC 2.7.1.107). Catalysed by diacylglycerol kinase (ATP): Dgk (129984733), rdgA (129968759), 129989277, 129960462, Dgkepsilon (129976313), 129964330.
Phosphatidylcholine => 1-Acyl-sn-glycero-3-phosphocholine. Phosphatidylcholine + H2O <=> 1-Acyl-sn-glycero-3-phosphocholine + Fatty acid (R01315, EC 3.1.1.4). Catalysed by secretory phospholipase A2: 129966752, 129984238, 129957525, 129969297, 129971126, 129991778, 129960889, 129963233, 129963234, 129963598, 129963626; cytosolic phospholipase A2: 129964141; calcium-independent phospholipase A2: iPLA2-VIA (129975169).
1-Acyl-sn-glycero-3-phosphocholine => Phosphatidylcholine. Acyl-CoA + 1-Acyl-sn-glycero-3-phosphocholine <=> CoA + Phosphatidylcholine (R01318, EC 2.3.1.23). Catalysed by lysophosphatidylcholine acyltransferase / lyso-PAF acetyltransferase: LPCAT (129961634); lysophospholipid acyltransferase 5: 129987920, nes (129971411).
1-Acyl-sn-glycero-3-phosphocholine => sn-Glycero-3-phosphocholine. 1-Acyl-sn-glycero-3-phosphocholine + H2O <=> sn-Glycero-3-phosphocholine + Fatty acid (R02746, EC 3.1.1.5). Catalysed by lysophospholipase III: 129963114, 129964053; lysophospholipid hydrolase: sws (129968551).
sn-Glycero-3-phosphocholine => sn-Glycerol 3-phosphate + Choline. sn-Glycero-3-phosphocholine + H2O <=> Choline + sn-Glycerol 3-phosphate (R01030, EC 3.1.4.2). Catalysed by glycerophosphocholine phosphodiesterase GPCPD1: 129980991.
sn-Glycerol 3-phosphate <=> Glycerone phosphate. sn-Glycerol 3-phosphate + NAD+ <=> Glycerone phosphate + NADH + H+ (R00842, EC 1.1.1.8). Catalysed by glycerol-3-phosphate dehydrogenase (NAD+): Gpdh1 (129963982).
Glycerone phosphate => Acylglycerone phosphate. Acyl-CoA + Glycerone phosphate <=> CoA + Acylglycerone phosphate (R01013, EC 2.3.1.42). Catalysed by glyceronephosphate O-acyltransferase: Dhap-at (129989086).
1-Acyl-sn-glycerol 3-phosphate => Phosphatidate. Phosphatidate + CoA <=> 1-Acyl-sn-glycerol 3-phosphate + Acyl-CoA (R02241, EC 2.3.1.51). Catalysed by lysophosphatidate acyltransferase: 129963123; lysophospholipid acyltransferase 1/2: oys (129966536); lysophosphatidic acid acyltransferase / lysophosphatidylinositol acyltransferase: 129975153; lysophosphatidiate acyltransferase: 129976267.
sn-Glycerol 3-phosphate <=> Glycerone phosphate. sn-Glycerol 3-phosphate + FAD <=> Glycerone phosphate + FADH2 (R00848, EC 1.1.5.3). Catalysed by glycerol-3-phosphate dehydrogenase: Gpo1 (129960675).
sn-Glycerol 3-phosphate => 1-Acyl-sn-glycerol 3-phosphate. sn-Glycerol 3-phosphate + Acyl-CoA <=> 1-Acyl-sn-glycerol 3-phosphate + CoA (R00851, EC 2.3.1.15). Catalysed by glycerol-3-phosphate O-acyltransferase 1/2: 129958292, 129972972; glycerol-3-phosphate O-acyltransferase 3/4: 129965857, 129958552.
CDP-glycerol => sn-Glycerol 3-phosphate. CDP-glycerol + H2O <=> CMP + sn-Glycerol 3-phosphate (R00855, EC 3.6.1.16). Catalysed by manganese-dependent ADP-ribose/CDP-alcohol diphosphatase: 129968663.
Phosphatidylcholine => Phosphatidylserine. Phosphatidylcholine + L-Serine <=> Phosphatidylserine + Choline (R07377). Catalysed by phosphatidylserine synthase 1: l(3)77CDf (129965873).
2-Acyl-sn-glycero-3-phosphocholine => sn-Glycero-3-phosphocholine. 2-Acyl-sn-glycero-3-phosphocholine + H2O <=> sn-Glycero-3-phosphocholine + Fatty acid (R02747, EC 3.1.1.5). Catalysed by lysophospholipase II: Apt1 (129958626); lysophospholipid hydrolase: sws.
Phosphatidylethanolamine => Phosphatidate. Phosphatidylethanolamine + H2O <=> Ethanolamine + Phosphatidate (R02051, EC 3.1.4.4). Catalysed by phospholipase D1/2: 129968222, Pld; phospholipase D3/4: 129981142.
Ethanolamine phosphate => Acetaldehyde. Ethanolamine phosphate + H2O <=> Acetaldehyde + Ammonia + Orthophosphate (R00748, EC 4.2.3.2). Catalysed by ethanolamine-phosphate phospho-lyase: 129964021.
Ethanolamine phosphate => N-Methylethanolamine phosphate. S-Adenosyl-L-methionine + Ethanolamine phosphate <=> S-Adenosyl-L-homocysteine + N-Methylethanolamine phosphate (R02037, EC 2.1.1.103). Catalysed by phosphoethanolamine N-methyltransferase: 129963707.
N-Methylethanolamine phosphate => Phosphodimethylethanolamine. S-Adenosyl-L-methionine + N-Methylethanolamine phosphate <=> S-Adenosyl-L-homocysteine + Phosphodimethylethanolamine (R06868, EC 2.1.1.103). Catalysed by phosphoethanolamine N-methyltransferase: 129963707.
Phosphodimethylethanolamine => Choline phosphate. S-Adenosyl-L-methionine + Phosphodimethylethanolamine <=> S-Adenosyl-L-homocysteine + Choline phosphate (R06869, EC 2.1.1.103). Catalysed by phosphoethanolamine N-methyltransferase: 129963707.
Phosphatidylethanolamine => 1-Acyl-sn-glycero-3-phosphoethanolamine. Phosphatidylethanolamine + H2O <=> 1-Acyl-sn-glycero-3-phosphoethanolamine + Fatty acid (R02053, EC 3.1.1.4). Catalysed by secretory phospholipase A2: 129966752, 129984238, 129957525, 129969297, 129971126, 129991778, 129960889, 129963233, 129963234, 129963598, 129963626; cytosolic phospholipase A2: 129964141; calcium-independent phospholipase A2: iPLA2-VIA.
1-Acyl-sn-glycero-3-phosphoethanolamine => sn-Glycero-3-phosphoethanolamine. 1-Acyl-sn-glycero-3-phosphoethanolamine + H2O <=> Fatty acid + sn-Glycero-3-phosphoethanolamine (R03416, EC 3.1.1.5). Catalysed by lysophospholipid hydrolase: sws.
sn-Glycero-3-phosphoethanolamine => Ethanolamine + sn-Glycerol 3-phosphate. sn-Glycero-3-phosphoethanolamine + H2O <=> Ethanolamine + sn-Glycerol 3-phosphate (R01470, EC 3.1.4.2). Catalysed by glycerophosphocholine phosphodiesterase GPCPD1: 129980991.
1-Acyl-sn-glycero-3-phosphoethanolamine => Phosphatidylethanolamine. Phosphatidylethanolamine + CoA <=> 1-Acyl-sn-glycero-3-phosphoethanolamine + Acyl-CoA (R04480, EC 2.3.1.23). Catalysed by lysophospholipid acyltransferase 5: 129987920, nes; lysophospholipid acyltransferase 1/2: oys.
2-Acyl-sn-glycero-3-phosphoethanolamine => sn-Glycero-3-phosphoethanolamine. 2-Acyl-sn-glycero-3-phosphoethanolamine + H2O <=> Fatty acid + sn-Glycero-3-phosphoethanolamine (R03417, EC 3.1.1.5). Catalysed by lysophospholipase II: Apt1; lysophospholipid hydrolase: sws.
Phosphatidylethanolamine => Phosphatidylserine. Phosphatidylethanolamine + L-Serine <=> Phosphatidylserine + Ethanolamine (R07376, EC 2.7.8.29). Catalysed by phosphatidylserine synthase 2: 129960528.
CDP-diacylglycerol => Phosphatidylglycerophosphate. CDP-diacylglycerol + sn-Glycerol 3-phosphate <=> CMP + Phosphatidylglycerophosphate (R01801, EC 2.7.8.5). Catalysed by CDP-diacylglycerol---glycerol-3-phosphate 3-phosphatidyltransferase: PGS1 (129989413).
CDP-diacylglycerol + Phosphatidylglycerol => Cardiolipin. Phosphatidylglycerol + CDP-diacylglycerol <=> Cardiolipin + CMP (R02030, EC 2.7.8.41). Catalysed by cardiolipin synthase (CMP-forming): CLS (129981446).
Monolysocardiolipin => Cardiolipin. Acyl-CoA + Monolysocardiolipin <=> CoA + Cardiolipin (R09037, EC 2.3.1.-). Catalysed by monolysocardiolipin acyltransferase: Taz (129989462).
CDP-diacylglycerol => 1-Phosphatidyl-D-myo-inositol. CDP-diacylglycerol + myo-Inositol <=> CMP + 1-Phosphatidyl-D-myo-inositol (R01802, EC 2.7.8.11). Catalysed by CDP-diacylglycerol--inositol 3-phosphatidyltransferase: Pis (129966923).
1-Acylglycerophosphoinositol => 1-Phosphatidyl-D-myo-inositol. Acyl-CoA + 1-Acylglycerophosphoinositol <=> CoA + 1-Phosphatidyl-D-myo-inositol (R09034, EC 2.3.1.-). Catalysed by lysophospholipid acyltransferase 7: 129989443, 129963734; lysophosphatidic acid acyltransferase / lysophosphatidylinositol acyltransferase: 129975153.
1-Acyl-sn-glycero-3-phosphoserine => Phosphatidylserine. Acyl-CoA + 1-Acyl-sn-glycero-3-phosphoserine <=> CoA + Phosphatidylserine (R09035, EC 2.3.1.-). Catalysed by lysophospholipid acyltransferase 5: 129987920, nes; lysophospholipid acyltransferase 1/2: oys.
1-Acyl-sn-glycero-3-phosphoglycerol => Phosphatidylglycerol. Acyl-CoA + 1-Acyl-sn-glycero-3-phosphoglycerol <=> CoA + Phosphatidylglycerol (R09036, EC 2.3.1.-). Catalysed by lysophosphatidylcholine acyltransferase / lyso-PAF acetyltransferase: LPCAT; lysophosphatidylglycerol acyltransferase 1: 129957149.

[Modules complete in this genome]
Phosphatidylcholine (PC) biosynthesis, choline => PC (M00090)
Phosphatidylethanolamine (PE) biosynthesis, ethanolamine => PE (M00092)
